7,8-dihydroneopterin triphosphate biosynthesis in Erythrobacter longus

Class: Cofactor biosynthesis. Proteins placed by automatic annotation (unreviewed entries).

Sub-pathway: 7,8-dihydroneopterin triphosphate from GTP
Step 1 of 1: GTP cyclohydrolase I (EC 3.5.4.16). Genes: folE (EH31_00665, A0A074MCM1)
  GTP + H2O = 7,8-dihydroneopterin 3'-triphosphate + formate + H(+) [RHEA:17473]
